Pathway: Protein export - Allobosea sp. Tri-49
KEGG pathway boi03060
Organism: Allobosea sp. Tri-49 (Prokaryotes > Bacteria > Alphaproteobacteria > Allobosea)
Derived from the reference map by orthology, which does not show that the pathway is active here.
Class: Genetic Information Processing > Folding, sorting and degradation

Genes:
BLM15_03810: preprotein translocase subunit SecY [K03076]
BLM15_03620: preprotein translocase subunit SecE [K03073]
BLM15_05850: preprotein translocase subunit SecG [K03075]
BLM15_09685: protein-export membrane protein SecF [K03074]
BLM15_09690: protein-export membrane protein SecD [K12257]
BLM15_09695: preprotein translocase subunit YajC [K03210]
BLM15_18890: membrane protein insertase YidC [K03217]
BLM15_23565: preprotein translocase subunit SecA [K03070; EC 7.4.2.8]
BLM15_21335: protein-export chaperone SecB [K03071]
BLM15_13805: signal recognition particle protein [K03106; EC 3.6.5.4]
ffs (BLM15_18905): signal recognition particle sRNA small type [K01983]
BLM15_21565: signal recognition particle-docking protein FtsY [K03110]
BLM15_04505: Sec-independent protein translocase TatA [K03116]
BLM15_04510: twin arginine-targeting protein translocase TatB [K03117]
BLM15_04515: twin arginine-targeting protein translocase TatC [K03118]
BLM15_10395: signal peptidase I [K03100; EC 3.4.21.89]
BLM15_15100: signal peptidase II [K03101; EC 3.4.23.36]
BLM15_18420: signal peptidase II [K03101; EC 3.4.23.36]
